A KEGG organism pathway
Organism: Streptomyces tubercidicus (Prokaryotes > Bacteria > Actinomycetota > Streptomyces)
Derived from the reference map by orthology, which does not show that the pathway is active here.

Reaction sequence 1 (genes listed for only part of it)
1) Sulfur-carrier protein => Adenylyl-[sulfur-carrier protein]. Reaction R07459. No gene is listed for this step.
2) Adenylyl-[sulfur-carrier protein] => Thiocarboxy-[sulfur-carrier protein]. Reaction R07461. No gene is listed for this step.
3) New starting compound: Glycine => Iminoglycine. Glycine + Oxygen <=> Iminoglycine + Hydrogen peroxide (R07463, EC 1.4.3.19). Catalysed by glycine oxidase: thiO (STRTU_005294).
4) 1-Deoxy-D-xylulose 5-phosphate + Iminoglycine + Thiocarboxy-[sulfur-carrier protein] => 2-[(2R,5Z)-2-Carboxy-4-methylthiazol-5(2H)-ylidene]ethyl phosphate. 1-Deoxy-D-xylulose 5-phosphate + Iminoglycine + Thiocarboxy-[sulfur-carrier protein] <=> 2-[(2R,5Z)-2-Carboxy-4-methylthiazol-5(2H)-ylidene]ethyl phosphate + Sulfur-carrier protein + 2 H2O (R10247, EC 2.8.1.10). Catalysed by thiazole synthase: STRTU_005292.
5) 2-[(2R,5Z)-2-Carboxy-4-methylthiazol-5(2H)-ylidene]ethyl phosphate => 2-(2-Carboxy-4-methylthiazol-5-yl)ethyl phosphate. Reaction R09977. No gene is listed for this step.
6) New starting compound: Aminoimidazole ribotide => 4-Amino-2-methyl-5-(phosphooxymethyl)pyrimidine. Aminoimidazole ribotide + S-Adenosyl-L-methionine <=> 4-Amino-2-methyl-5-(phosphooxymethyl)pyrimidine + 5'-Deoxyadenosine + L-Methionine + Formate + CO (R03472, EC 4.1.99.17). Catalysed by phosphomethylpyrimidine synthase: thiC (STRTU_003447).
7) 4-Amino-2-methyl-5-(phosphooxymethyl)pyrimidine => 4-Amino-5-hydroxymethyl-2-methylpyrimidine diphosphate. ATP + 4-Amino-2-methyl-5-(phosphooxymethyl)pyrimidine <=> ADP + 4-Amino-5-hydroxymethyl-2-methylpyrimidine diphosphate (R04509, EC 2.7.4.7). Catalysed by hydroxymethylpyrimidine/phosphomethylpyrimidine kinase: thiD (STRTU_001970).
8) 4-Amino-5-hydroxymethyl-2-methylpyrimidine diphosphate + 2-(2-Carboxy-4-methylthiazol-5-yl)ethyl phosphate => Thiamin monophosphate. 4-Amino-5-hydroxymethyl-2-methylpyrimidine diphosphate + 2-(2-Carboxy-4-methylthiazol-5-yl)ethyl phosphate <=> Thiamin monophosphate + Diphosphate + CO2 (R10712, EC 2.5.1.3). Catalysed by thiamine-phosphate pyrophosphorylase: thiE (STRTU_005297).
9) Thiamin monophosphate => Thiamin diphosphate. ATP + Thiamin monophosphate <=> ADP + Thiamin diphosphate (R00617, EC 2.7.4.16). Catalysed by thiamine-monophosphate kinase: STRTU_001971.

Reaction sequence 2 (genes listed for only part of it)
1) 5-(2-Hydroxyethyl)-4-methylthiazole => 4-Methyl-5-(2-phosphooxyethyl)thiazole. Reaction R04448. No gene is listed for this step.
2) New starting compound: 4-Amino-5-hydroxymethyl-2-methylpyrimidine => 4-Amino-2-methyl-5-(phosphooxymethyl)pyrimidine. ATP + 4-Amino-5-hydroxymethyl-2-methylpyrimidine <=> ADP + 4-Amino-2-methyl-5-(phosphooxymethyl)pyrimidine (R03471, EC 2.7.1.49). Catalysed by hydroxymethylpyrimidine/phosphomethylpyrimidine kinase: thiD.
3) 4-Amino-2-methyl-5-(phosphooxymethyl)pyrimidine => 4-Amino-5-hydroxymethyl-2-methylpyrimidine diphosphate. Reaction R04509 (thiD), as in step 7 of reaction sequence 1.
4) 4-Amino-5-hydroxymethyl-2-methylpyrimidine diphosphate + 4-Methyl-5-(2-phosphooxyethyl)thiazole => Thiamin monophosphate. 4-Amino-5-hydroxymethyl-2-methylpyrimidine diphosphate + 4-Methyl-5-(2-phosphooxyethyl)thiazole <=> Diphosphate + Thiamin monophosphate (R03223, EC 2.5.1.3). Catalysed by thiamine-phosphate pyrophosphorylase: thiE.

Further reactions
  Thiamin monophosphate => Thiamine. Thiamin monophosphate + H2O <=> Thiamine + Orthophosphate (R02135, EC 3.1.3.100). Catalysed by ribosome biogenesis GTPase / thiamine phosphate phosphatase: rsgA (STRTU_001409), rsgA (STRTU_002302).
  Thiamin diphosphate => Thiamin monophosphate. Thiamin diphosphate + H2O <=> Thiamin monophosphate + Orthophosphate (R00615, EC 3.6.1.-). Catalysed by ribosome biogenesis GTPase / thiamine phosphate phosphatase: rsgA.
  Thiamin diphosphate => Thiamin triphosphate. Thiamin diphosphate + ADP <=> Thiamin triphosphate + AMP (R11319, EC 2.7.4.3). Catalysed by adenylate kinase: STRTU_004011.
  D-Glyceraldehyde 3-phosphate + Pyruvate => 1-Deoxy-D-xylulose 5-phosphate. Pyruvate + D-Glyceraldehyde 3-phosphate <=> 1-Deoxy-D-xylulose 5-phosphate + CO2 (R05636, EC 2.2.1.7). Catalysed by 1-deoxy-D-xylulose-5-phosphate synthase: dxs (STRTU_001019), dxs (STRTU_001556).
  [Enzyme]-cysteine + L-Cysteine => [Enzyme]-S-sulfanylcysteine. [Enzyme]-cysteine + L-Cysteine <=> [Enzyme]-S-sulfanylcysteine + L-Alanine (R07460, EC 2.8.1.7). Catalysed by cysteine desulfurase: STRTU_002065, STRTU_005249.

This pathway is Thiamine metabolism - Streptomyces tubercidicus.
KEGG pathway stud00730
Class: Metabolism > Metabolism of cofactors and vitamins
